# Protein biosynthesis > organelle machinery > mitochondrial ribosome > large ribosomal subunit proteome > component mtRPL4

Organism: Phyllostachys edulis
Source: MapMan bin assignment (PLAZA 5.0)

Genes assigned to this bin (2):
- PH02Gene25444
- PH02Gene36848

Identifier: 17.7.1.1.5
Parent bin: Protein biosynthesis > organelle machinery > mitochondrial ribosome > large ribosomal subunit proteome
